Organism: Rattus norvegicus (translated from human by orthology)

Regulation collected from pathway and interaction resources:
- A0A8I5ZYM4 acts on [this gene product] [HINT, HPRD, PhosphoPoint, SPIKE; PMID 14638676, 15175163, 26496610, 29568061, 32707033, 33961781, 35271311, 17145710]
- A6HC66 regulates transcription of [this gene product] [HTRIdb; PMID 19828020]
- Binding partners, no direction known: A0A8I6A2X2 [HINT, SPIKE; PMID 15175163, 35271311, 17145710]; A0A8I6ALZ8 [HINT, HPRD, SPIKE; PMID 14638676, 15175163, 35271311, 17145710]; A6HDR5 [HINT, HPRD, SPIKE; PMID 14638676, 15175163, 33707221, 33902107, 33958484, 33961781, 35271311, 36201575, 17145710]; A6HGE1 [HINT, HPRD, SPIKE; PMID 14638676, 15175163, 35271311, 17145710]; A6J199 [HINT, SPIKE; PMID 15175163, 35271311, 17145710]; A6J9I8 [HINT, HPRD, SPIKE; PMID 14638676, 15175163, 33961781, 35271311, 17145710]; A6JCV0 [HINT, SPIKE; PMID 15175163, 35271311, 17145710]; A6JNB4 [HINT, SPIKE; PMID 14638676, 15175163, 33961781, 35271311, 17145710]; A6JSK4 [HINT, SPIKE; PMID 15175163, 35271311, 17145710]; A6JV08 [HINT, SPIKE; PMID 14638676, 15175163, 24882805, 33961781, 35271311, 17145710]; A6KIJ0 [HINT, SPIKE; PMID 15175163, 32707033, 33961781, 35271311, 17145710]; Med1 [HINT, HPRD, SPIKE; PMID 14638676, 15175163, 24882805, 33958484, 33961781, 35271311, 36201575, 17145710]; Med11 [HINT, HPRD, SPIKE; PMID 14638676, 15175163, 35271311, 17145710]; Med12 [HINT, HPRD, SPIKE; PMID 14638676, 15175163, 26496610, 35271311, 17145710]; Med13 [HINT, HPRD, SPIKE; PMID 14638676, 15175163, 35271311, 17145710]; Med14 [HINT, HPRD, SPIKE; PMID 14638676, 15175163, 35271311, 17145710]; Med16 [HINT, HPRD, SPIKE; PMID 14638676, 15175163, 35271311, 17145710]; Med18 [HINT, HPRD, SPIKE; PMID 14638676, 15175163, 33961781, 35271311, 17145710]; Med20 [HINT, SPIKE; PMID 14638676, 15175163, 33961781, 35271311, 17145710]; Med21 [HINT, IntAct, SPIKE; PMID 14638676, 15175163, 24882805, 33707221, 33902107, 33958484, 33961781, 35271311, 36201575, 17145710]; Med22 [HINT, HPRD, SPIKE; PMID 14638676, 15175163, 33961781, 35271311, 17145710]; Med23 [HINT, HPRD, SPIKE; PMID 15175163, 35271311, 14638676, 17145710]; Med24 [HINT, HPRD, SPIKE; PMID 14638676, 15175163, 33961781, 35271311, 17145710]; Med25 [HINT, HPRD, SPIKE; PMID 14638676, 15175163, 35271311, 17145710]; Med26 [HINT, HPRD, SPIKE; PMID 14638676, 15175163, 21729782, 35271311, 17145710]; Med27 [HINT, HPRD, SPIKE; PMID 14638676, 15175163, 35271311, 17145710]; Med28 [HINT, HPRD; PMID 14638676, 15175163, 33961781, 35271311]; Med30 [HINT, HPRD, SPIKE; PMID 14638676, 15175163, 35271311, 17145710]; Med4 [HINT, HPRD, IntAct, SPIKE; PMID 14638676, 15175163, 24882805, 25281560, 33707221, 33902107, 33958484, 33961781, 35271311, 36201575, 17145710]; Med8 [HINT, HPRD, SPIKE; PMID 14638676, 15175163, 35271311, 17145710]
- Binding partners, no direction known: Polr2c [HINT, SPIKE; PMID 15175163, 35271311, 17145710]; Polr2e [HINT, SPIKE; PMID 15175163, 35271311, 17145710]; Polr2g [HINT, SPIKE; PMID 15175163, 35271311, 17145710]

Target: Med9
Identifier: B2RYF5